Organism: Vibrio fluvialis PG41
Category: Metabolite Pathway / Metabolic
Propagated by homology from SMP0002038

Description:
Cytidine and uridine are transported through their corresponding nucleoside hydrogen symporters. Once cytidine is incorporated into the cytosol, it is deaminated through a reaction with water and a hydrogen ion through a cytidine deaminase resulting in the release of ammonium and uridine. Uridine is then lyased by a phosphate through a uridine phosphorylase resulting in the release of a uracil and an alpha-D-ribose-1-phosphate. This compound is then transformed into an isomer D-ribose 5-phosphate through an alpha-D-ribose 1,5-phosphomutase. This compound is then incorporated into the pentose phosphate pathway.

Proteins:
uridine phosphorylase; Aminoacyl-histidine dipeptidase; Cytidine deaminase

Genes in the diagram:
L910_4428, L910_2326, L910_0494, L910_2221, cdd

Compounds and other labels in the diagram:
3'-UMP; Ammonium; Cytidine; D-Ribose 5-phosphate; Hydrogen Ion; Magnesium; Phosphate; Ribose 1-phosphate; Uracil; Uridine; Uridine 2',3'-cyclic phosphate ; Water

Reactions among these elements:
1. Cytidine + Hydrogen Ion + Water => Uridine + Ammonium; catalysed by cytidine deaminase
2. Uridine + Phosphate => Uracil + Ribose 1-phosphate; catalysed by uridine phosphorylase

Pathway: Pyrimidine Ribonucleosides Degradation (SMP0503370)